Pathway: Mismatch repair - Citrobacter tructae
KEGG pathway citz03430
Organism: Citrobacter tructae (Prokaryotes > Bacteria > Enterobacteria > Citrobacter)
Genes are placed on KEGG's reference pathway by orthology. The organism may not use every step.
Only part of this genome's gene assignments is listed here.
Class: Genetic Information Processing > Replication and repair

DNA mismatch repair (MMR) is a highly conserved biological pathway that plays a key role in maintaining genomic stability. MMR corrects DNA mismatches generated during DNA replication, thereby preventing mutations from becoming permanent in dividing cells. MMR also suppresses homologous recombination and was recently shown to play a role in DNA damage signaling. Defects in MMR are associated with genome-wide instability, predisposition to certain types of cancer including HNPCC, resistance to certain chemotherapeutic agents, and abnormalities in meiosis and sterility in mammalian systems. The Escherichia coli MMR pathway has been extensively studied and is well characterized. In E. coli, the mismatch-activated MutS-MutL-ATP complex licenses MutH to incise the nearest unmethylated GATC sequence. UvrD and an exonuclease generate a gap. This gap is filled by pol III and DNA ligase. The GATC sites are then methylated by Dam. Several human MMR proteins have been identified based on their homology to E. coli MMR proteins. These include human homologs of MutS and MutL. Although E. coli MutS and MutL proteins are homodimers, human MutS and MutL homologs are heterodimers. The role of hemimethylated dGATC sites as a signal for strand discrimination is not conserved from E. coli to human. Human MMR is presumed to be nick-directed in vivo, and is thought to discriminate daughter and template strands using a strand-specific nick.

## Genes
sbcB (E4Z61_02725): exodeoxyribonuclease I [K01141; EC 3.1.11.1]
ligB (E4Z61_17495): NAD-dependent DNA ligase LigB [K01972; EC 6.5.1.2]
ligA (E4Z61_23680): NAD-dependent DNA ligase LigA [K01972; EC 6.5.1.2]
dnaE (E4Z61_12645): DNA polymerase III subunit alpha [K02337; EC 2.7.7.7]
dnaN (E4Z61_17130): DNA polymerase III subunit beta [K02338; EC 2.7.7.7]
holC (E4Z61_14115): DNA polymerase III subunit chi [K02339; EC 2.7.7.7]
holA (E4Z61_10375): DNA polymerase III subunit delta [K02340; EC 2.7.7.7]
holB (E4Z61_08250): DNA polymerase III subunit delta' [K02341; EC 2.7.7.7]
dnaQ (E4Z61_12490): DNA polymerase III subunit epsilon [K02342; EC 2.7.7.7]
E4Z61_11185: DNA polymerase III subunit gamma/tau [K02343; EC 2.7.7.7]
E4Z61_13715: DNA polymerase III subunit psi [K02344; EC 2.7.7.7]
E4Z61_07480: DNA polymerase III subunit theta [K02345; EC 2.7.7.7]
E4Z61_07605: DNA polymerase III subunit theta [K02345; EC 2.7.7.7]
mutS (E4Z61_21780): DNA mismatch repair protein MutS [K03555]
mutL (E4Z61_14705): DNA mismatch repair protein MutL [K03572]
mutH (E4Z61_21315): DNA mismatch repair protein MutH [K03573]
xseA (E4Z61_23300): exodeoxyribonuclease VII large subunit [K03601; EC 3.1.11.6]
xseB (E4Z61_11470): exodeoxyribonuclease VII small subunit [K03602; EC 3.1.11.6]
uvrD (E4Z61_16630): DNA helicase II [K03657; EC 5.6.2.4]
E4Z61_22665: ATP-dependent helicase [K03657; EC 5.6.2.4]
E4Z61_09630: DNA adenine methylase [K06223; EC 2.1.1.72]
E4Z61_18690: adenine-specific DNA-methyltransferase [K06223; EC 2.1.1.72]
recJ (E4Z61_21110): single-stranded-DNA-specific exonuclease [K07462; EC 3.1.-.-]
exoX (E4Z61_07615): exodeoxyribonuclease X [K10857; EC 3.1.11.-]
